Heme biosynthesis

Organism: Drosophila melanogaster
Source: Reactome R-DME-189451; GO: heme biosynthetic process (GO:0006783)

Inferred computationally, by protein orthology, from the curated human pathway; names of forms and residue numbers follow that pathway's proteins.

Evidence (PubMed): 26774916, 16839620, 20506125, 10522552

Part of: Porphyrin metabolism

Steps, following the curated links (steps without a link are placed after those that make their inputs):

(1) heme b(in) = heme b(out)
Equation: heme [mitochondrial matrix] => ferroheme [cytosol]
Catalyst: HisT(277-555) [mitochondrial inner membrane], heme transmembrane transporter activity
Where:
  heme = ferroheme b(2-)
  ferroheme = ferroheme b(2-)
Evidence (PubMed): 23187127
Leads to: step 3, step 2

(2) heme b(in) = heme b(out)
Equation: ferroheme [cytosol] => heme [extracellular region]
Catalyst: HisT(1-555) [plasma membrane], heme transmembrane transporter activity
Evidence (PubMed): 18815190, 15369674, 24782769

(3) Export of heme to the blood by ABCG2
Equation: ATP [cytosol] + H2O [cytosol] + ferroheme [cytosol] => ADP [cytosol] + Pi [cytosol] + H+ [cytosol] + heme [extracellular region]
Catalyst: ABCG2 tetramer [plasma membrane], ABC-type heme transporter activity (EC 7.6.2.5)
Where:
  ABCG2 tetramer = complex of 4 Homologues of HC-ABCG2
  Homologues of HC-ABCG2 = any of HC-ABCG2 (bw), CG18633 (CG31121)
  HC-ABCG2 (bw): with L-cystine (cross-link) at 603
  CG18633 (CG31121): with L-cystine (cross-link) at 603
Evidence (PubMed): 12958161, 14576842, 24782769, 15044468, 15001581

(4) ALAS condenses SUCC-CoA and Gly to form dALA
Equation: Gly + H+ + SUCC-CoA => dALA + CoA + CO2
Compartment: mitochondrial matrix
Catalyst: ALAS1,2, 5-aminolevulinate synthase activity (EC 2.3.1.37)
Inhibitors (-): heme
Where:
  Gly = glycine zwitterion
  SUCC-CoA = succinyl-CoA(5-)
  dALA = 5-ammoniolevulinate
  CoA = coenzyme A(4-)
  ALAS1,2 = any of ALAS1 homodimer (pyridoxal phosphate cofactor), ALAS2 homodimer (pyridoxal phosphate cofactor)
  ALAS1 homodimer (pyridoxal phosphate cofactor) = complex of 2 Alas(57-640) {N6-pyridoxal phosphate-L-lysine}
  ALAS2 homodimer (pyridoxal phosphate cofactor) = complex of 2 Alas(50-587) {N6-pyridoxal phosphate-L-lysine at 391}
Evidence (PubMed): 16121195, 1939222

(5) ALAD condenses 2 dALAs to form PBG
Equation: 2 dALA => PBG + 2 H2O + H+
Compartment: cytosol
Catalyst: 8x(ALAD:Zn2+), porphobilinogen synthase activity (EC 4.2.1.24)
Inhibitors (-): 8xALAD:Pb2+:Zn2+
Where:
  PBG = porphobilinogen(1-)
  8x(ALAD:Zn2+) = complex of 8 ALAD (Pbgs), 8 Zn2+
  8xALAD:Pb2+:Zn2+ = complex of 4 Pb2+, 8 ALAD (Pbgs), 4 Zn2+
  Pb2+ = lead(0)
Evidence (PubMed): 11032841, 7354072, 11032836, 15381398, 10706561
Leads to: step 6

(6) 4 PBGs bind to form HMB
Equation: 4 PBG + H2O => HMBL + 4 NH4+
Compartment: cytosol
Catalyst: HMBS:DIPY, hydroxymethylbilane synthase activity (active unit: HMBS) (EC 2.5.1.61)
Where:
  HMBL = preuroporphyrinogen(8-)
  HMBS:DIPY = complex of HMBS, DIPY
  DIPY = dipyrromethane
Evidence (PubMed): 12773194, 7354069
Leads to: step 7

(7) UROS transforms HMB to URO3
Equation: HMBL => H2O + URO3
Compartment: cytosol
Catalyst: Uros1, uroporphyrinogen-III synthase activity (EC 4.2.1.75)
Where:
  URO3 = uroporphyrinogen III(8-)
Evidence (PubMed): 3805019, 7592565
Leads to: step 8

(8) UROD decarboxylates URO3 to COPRO3
Equation: URO3 + 4 H+ => 4 CO2 + COPRO3
Compartment: cytosol
Catalyst: 2xUROD, carbon-carbon lyase activity (EC 4.1)
Where:
  COPRO3 = coproporphyrinogen III(4-)
  2xUROD = complex of 2 UROD
Evidence (PubMed): 6822570, 9564029, 8644733

(9) CPO transforms COPRO3 to PPGEN9
Equation: H+ + O2 + COPRO3 => H2O + PPGEN9 + 2 CO2
Compartment: mitochondrial intermembrane space
Catalyst: 2xCPO, coproporphyrinogen oxidase activity (EC 1.3.3.3)
Where:
  PPGEN9 = protoporphyrinogen(2-)
  2xCPO = complex of 2 CPOX(111-454) (Coprox)
Evidence (PubMed): 666752, 8159699, 16258391, 16176984
Leads to: step 10

(10) PPO oxidises PPGEN9 to PRIN9
Equation: PPGEN9 + 3 O2 => 3 H2O2 + PRIN9
Compartment: mitochondrial intermembrane space
Catalyst: 2xPPOX:FAD, protoporphyrinogen oxidase activity, oxygen as acceptor (EC 1.3.3.4)
Where:
  PRIN9 = protoporphyrin(2-)
  2xPPOX:FAD = complex of FAD, 2 PPOX
Evidence (PubMed): 8771201, 23467411

(11) FECH binds Fe2+ to PRIN9 to form heme
Equation: PRIN9 [mitochondrial matrix] + Fe2+ [mitochondrial matrix] => heme b [mitochondrial inner membrane] + 2 H+ [mitochondrial matrix]
Catalyst: 2x(FECH:2Fe-2S cluster) [mitochondrial inner membrane], protoporphyrin ferrochelatase activity (EC 4.98.1.1)
Inhibitors (-): Pb2+ [mitochondrial matrix]
Where:
  2x(FECH:2Fe-2S cluster) = complex of 2 2Fe-2S, 2 FECH
Evidence (PubMed): 3327432, 11175906
Leads to: step 12

(12) COX10 transforms heme to heme O
Equation: FPP [mitochondrial matrix] + heme b [mitochondrial inner membrane] + H2O [mitochondrial matrix] => heme O [mitochondrial inner membrane] + PPi [mitochondrial matrix]
Catalyst: COX10(?-443) [mitochondrial inner membrane], protoheme IX farnesyltransferase activity (EC 2.5.1.141)
Where:
  FPP = 2-trans,6-trans-farnesyl diphosphate(3-)
  heme O = ferroheme o(2-)
Evidence (PubMed): 34428995, 9177788, 8078902
Leads to: step 13

(13) COX15 transforms heme O to heme A
Equation: heme O [mitochondrial inner membrane] + 2 hydrogen acceptor [mitochondrial matrix] + H2O [mitochondrial matrix] => 2 hydrogen donor [mitochondrial matrix] + heme A [mitochondrial inner membrane]
Catalyst: COX15 (CG3803) [mitochondrial inner membrane], heme A synthase activity (EC 1.17.99.9)
Where:
  heme A = ferroheme a(2-)
Evidence (PubMed): 15863660, 34428995, 9878253, 15235026, 12474143

(14) UROD decarboxylates URO1 to COPRO1
Equation: URO1 + 4 H+ => 4 CO2 + COPRO1
Compartment: cytosol
Catalyst: 2xUROD, carbon-carbon lyase activity (EC 4.1)
Where:
  URO1 = uroporphyrinogen I(8-)
  COPRO1 = coproporphyrinogen I(4-)
Evidence (PubMed): 6822570, 9564029, 8644733

Participating genes (13): Alas, CG31121, CG3803, Coprox, Cox10, FeCH, HisT, Hmbs, Pbgs, Ppox, Urod, Uros1, bw